A KEGG organism pathway
Organism: Entomomonas sp. E2T0 (Prokaryotes > Bacteria > other Gammaproteobacteria > Entomomonas)
Projected from a reference pathway through KEGG orthologs, so not all of it need apply to this organism.
Only part of this genome's gene assignments is listed here.

[Reaction sequence 1 (genes listed for only part of it)]
1. L-Aspartate => Iminoaspartate. Reaction R00481 or R07410 or R07407.
2. Iminoaspartate => Quinolinate. Quinolinate + 2 H2O + Orthophosphate <=> Iminoaspartate + Glycerone phosphate (R04292, EC 2.5.1.72). Catalysed by quinolinate synthase: nadA (MTZ49_09725).
3. Quinolinate => Nicotinate D-ribonucleotide. Nicotinate D-ribonucleotide + Diphosphate + CO2 <=> Quinolinate + 5-Phospho-alpha-D-ribose 1-diphosphate (R03348, EC 2.4.2.19). Catalysed by nicotinate-nucleotide pyrophosphorylase (carboxylating): nadC (MTZ49_09720).
4. Nicotinate D-ribonucleotide <=> Deamino-NAD+. ATP + Nicotinate D-ribonucleotide <=> Diphosphate + Deamino-NAD+ (R03005, EC 2.7.7.18). Catalysed by nicotinate-nucleotide adenylyltransferase: nadD (MTZ49_03475).
5. Deamino-NAD+ => NAD+. ATP + Deamino-NAD+ + Ammonia <=> AMP + Diphosphate + NAD+ (R00189, EC 6.3.1.5). Catalysed by NAD+ synthase: nadE (MTZ49_10035).

[Further reactions]
Nicotinate D-ribonucleotide <=> Nicotinate. Nicotinate D-ribonucleotide + Diphosphate + ADP + Orthophosphate <=> Nicotinate + 5-Phospho-alpha-D-ribose 1-diphosphate + ATP + H2O + H+ (R01724, EC 6.3.4.21). Catalysed by nicotinate phosphoribosyltransferase: pncB (MTZ49_10030).
Nicotinate D-ribonucleotide => Nicotinate D-ribonucleoside. Nicotinate D-ribonucleotide + H2O <=> Nicotinate D-ribonucleoside + Orthophosphate (R03346, EC 3.1.3.5). Catalysed by 5'/3'-nucleotidase: surE (MTZ49_06085).
Deamino-NAD+ => Nicotinate D-ribonucleotide. Deamino-NAD+ + H2O <=> AMP + Nicotinate D-ribonucleotide (R03004, EC 3.6.1.22). Catalysed by NAD+ diphosphatase: nudC (MTZ49_14695).
NAD+ => Nicotinamide D-ribonucleotide. NAD+ + H2O <=> AMP + Nicotinamide D-ribonucleotide (R00103, EC 3.6.1.22). Catalysed by NAD+ diphosphatase: nudC.
Nicotinamide D-ribonucleotide <=> NAD+. ATP + Nicotinamide D-ribonucleotide <=> Diphosphate + NAD+ (R00137, EC 2.7.7.18). Catalysed by nicotinate-nucleotide adenylyltransferase: nadD.
NAD+ <=> NADP+. NADPH + NAD+ <=> NADP+ + NADH (R00112, EC 1.6.1.1). Catalysed by NAD(P) transhydrogenase: sthA (MTZ49_11865).
NAD+ => Nicotinamide. NAD+ + Histone N6-acetyl-L-lysine + H2O <=> Nicotinamide + Histone-L-lysine + O-Acetyl-ADP-ribose + H+ (R10633, EC 2.3.1.286). Catalysed by NAD-dependent protein deacetylase/lipoamidase: cobB (MTZ49_14090).
NAD+ => Nicotinamide. NAD+ + Protein N6-acetyl-L-lysine + H2O <=> Nicotinamide + Protein lysine + O-Acetyl-ADP-ribose + H+ (R10634, EC 2.3.1.286). Catalysed by NAD-dependent protein deacetylase/lipoamidase: cobB.
Nicotinamide D-ribonucleotide => Nicotinamide-beta-riboside. Nicotinamide D-ribonucleotide + H2O <=> Nicotinamide-beta-riboside + Orthophosphate (R02323, EC 3.1.3.5). Catalysed by 5'/3'-nucleotidase: surE.

The pathway described above: Nicotinate and nicotinamide metabolism - Entomomonas sp. E2T0
KEGG pathway ento00760
Class: Metabolism > Metabolism of cofactors and vitamins
